Hopanoid biosynthesis in Anaeromyxobacter diazotrophicus

Class: Secondary metabolite biosynthesis. Proteins placed by automatic annotation (unreviewed entries).

Other members. Genes: shc-1 (AMYX_28740, A0A7I9VP02)
